MapMan bin: Protein modification > phosphorylation > TKL protein kinase superfamily > protein kinase (MAP3K-RAF)
Species: Miscanthus sinensis
Database: MapMan bin assignment (PLAZA 5.0)
Identifier: 18.4.1.30
Parent bin: Protein modification > phosphorylation > TKL protein kinase superfamily

Genes assigned to this bin (94):
- Misin01G031400
- Misin01G083000
- Misin01G138800
- Misin01G417200
- Misin01G475700
- Misin02G009300
- Misin02G136300
- Misin03G031900
- Misin03G121200
- Misin03G183200
- Misin03G230600
- Misin03G246900
- Misin03G333700
- Misin03G344400
- Misin04G009200
- Misin04G127700
- Misin04G266100
- Misin04G283000
- Misin04G358400
- Misin04G368300
- Misin05G029800
- Misin05G097200
- Misin05G219100
- Misin05G236600
- Misin05G267300
- Misin05G360100
- Misin06G011700
- Misin06G053300
- Misin06G218300
- Misin06G261300
- Misin06G261700
- Misin06G355000
- Misin07G017900
- Misin07G057000
- Misin07G094600
- Misin07G099900
- Misin07G140100
- Misin07G195900
- Misin07G196400
- Misin07G313700
- Misin07G353200
- Misin07G398600
- Misin07G482400
- Misin07G517700
- Misin08G014200
- Misin08G058900
- Misin08G102200
- Misin08G151100
- Misin08G274300
- Misin08G326200
- Misin09G032200
- Misin10G036800
- Misin10G187300
- Misin11G204700
- Misin11G207100
- Misin11G261700
- Misin11G271200
- Misin12G209900
- Misin12G211300
- Misin12G261300
- Misin12G270600
- Misin12G280400
- Misin13G055200
- Misin13G100200
- Misin14G052200
- Misin14G127000
- Misin14G143300
- Misin14G157800
- Misin15G070500
- Misin15G134600
- Misin15G162300
- Misin15G171600
- Misin16G002000
- Misin16G209400
- Misin16G243600
- Misin17G043400
- Misin17G204400
- Misin17G253400
- Misin18G073800
- Misin18G105500
- Misin18G136800
- Misin18G200900
- Misin18G204700
- Misin18G268300
- Misin19G071200
- Misin19G101700
- Misin19G125000
- Misin19G202000
- Misin19G210300
- MisinT015000
- MisinT213600
- MisinT247000
- MisinT263300
- MisinT543700
